Organism: Rhizobium giardinii. Proteins placed by automatic annotation (unreviewed entries).

Sub-pathway: heme A from heme O
Step 1 of 1: heme a synthase (EC 1.17.99.9). Genes: ctaA (GGD55_005098, A0A7W8XBZ5)
  Fe(II)-heme o + 2 A + H2O = Fe(II)-heme a + 2 AH2 [RHEA:63388]

Pathway: heme A biosynthesis (porphyrin-containing compound metabolism) in Rhizobium giardinii.
